Pathway: Folate biosynthesis - Pyricularia grisea
KEGG pathway pgri00790
Organism: Pyricularia grisea (Eukaryotes > Fungi > Ascomycetes > Sordariomycetes)
Genes are placed on KEGG's reference pathway by orthology. The organism may not use every step.
Class: Metabolism > Metabolism of cofactors and vitamins

Tetrahydrofolate biosynthesis, GTP => THF (module M00126, partly present)
(1) GTP => Formamidopyrimidine nucleoside triphosphate. GTP + H2O <=> Formamidopyrimidine nucleoside triphosphate (R00428, EC 3.5.4.16). Catalysed by GTP cyclohydrolase IA: PgNI_01260, PgNI_01497.
(2) Formamidopyrimidine nucleoside triphosphate => 2,5-Diaminopyrimidine nucleoside triphosphate. Formamidopyrimidine nucleoside triphosphate + H2O <=> 2,5-Diaminopyrimidine nucleoside triphosphate + Formate (R05046, EC 3.5.4.16). Catalysed by GTP cyclohydrolase IA: PgNI_01260, PgNI_01497.
(3) 2,5-Diaminopyrimidine nucleoside triphosphate <=> 2,5-Diamino-6-(5'-triphosphoryl-3',4'-trihydroxy-2'-oxopentyl)-amino-4-oxopyrimidine (R05048, EC 3.5.4.16). Catalysed by GTP cyclohydrolase IA: PgNI_01260, PgNI_01497.
(4) 2,5-Diamino-6-(5'-triphosphoryl-3',4'-trihydroxy-2'-oxopentyl)-amino-4-oxopyrimidine => 7,8-Dihydroneopterin 3'-triphosphate. 7,8-Dihydroneopterin 3'-triphosphate + H2O <=> 2,5-Diamino-6-(5'-triphosphoryl-3',4'-trihydroxy-2'-oxopentyl)-amino-4-oxopyrimidine (R04639, EC 3.5.4.16). Catalysed by GTP cyclohydrolase IA: PgNI_01260, PgNI_01497.
(5) 7,8-Dihydroneopterin 3'-triphosphate => Dihydroneopterin phosphate. Reaction R04638. No gene is listed for this step.
(6) Dihydroneopterin phosphate => 7,8-Dihydroneopterin. Reaction R04621. No gene is listed for this step.
  Alternative to steps 5-6: 7,8-Dihydroneopterin 3'-triphosphate => 7,8-Dihydroneopterin. 7,8-Dihydroneopterin 3'-triphosphate + 3 H2O <=> 7,8-Dihydroneopterin + 3 Orthophosphate (R04620, EC 3.1.3.1). Catalysed by alkaline phosphatase: PgNI_09306, PgNI_09418; alkaline phosphatase D: PgNI_10114, PgNI_11864, PgNI_02398.
(7) 7,8-Dihydroneopterin => 6-(Hydroxymethyl)-7,8-dihydropterin. Reaction R03504. No gene is listed for this step.
(8) 6-(Hydroxymethyl)-7,8-dihydropterin => 6-Hydroxymethyl-7,8-dihydropterin diphosphate. ATP + 6-(Hydroxymethyl)-7,8-dihydropterin <=> AMP + 6-Hydroxymethyl-7,8-dihydropterin diphosphate (R03503, EC 2.7.6.3). Catalysed by 2-amino-4-hydroxy-6-hydroxymethyldihydropteridine diphosphokinase / dihydropteroate synthase: PgNI_04036.
(9) From the product of step 7: 6-(Hydroxymethyl)-7,8-dihydropterin => Dihydropteroate. 6-(Hydroxymethyl)-7,8-dihydropterin + 4-Aminobenzoate <=> Dihydropteroate + H2O (R03066, EC 2.5.1.15). Catalysed by 2-amino-4-hydroxy-6-hydroxymethyldihydropteridine diphosphokinase / dihydropteroate synthase: PgNI_04036.
(10) From the product of step 8: 6-Hydroxymethyl-7,8-dihydropterin diphosphate => Dihydropteroate. 6-Hydroxymethyl-7,8-dihydropterin diphosphate + 4-Aminobenzoate <=> Diphosphate + Dihydropteroate (R03067, EC 2.5.1.15). Catalysed by 2-amino-4-hydroxy-6-hydroxymethyldihydropteridine diphosphokinase / dihydropteroate synthase: PgNI_04036.
(11) Dihydropteroate => Dihydrofolate. ATP + Dihydropteroate + L-Glutamate <=> ADP + Orthophosphate + Dihydrofolate (R02237, EC 6.3.2.12, 6.3.2.17). Catalysed by folylpolyglutamate synthase: PgNI_12516, PgNI_04119, PgNI_04358; dihydrofolate synthase: PgNI_01883.
(12) Dihydrofolate <=> Tetrahydrofolate. Tetrahydrofolate + NAD+ <=> Dihydrofolate + NADH + H+ (R00936, EC 1.5.1.3). Catalysed by dihydrofolate reductase: PgNI_04592. Alternatively: Tetrahydrofolate + NADP+ <=> Dihydrofolate + NADPH + H+ (R00939, EC 1.5.1.3). Catalysed by dihydrofolate reductase: PgNI_04592.

Molybdenum cofactor biosynthesis, GTP => molybdenum cofactor (module M00880, partly present)
(1) GTP => (8S)-3',8-Cyclo-7,8-dihydroguanosine 5'-triphosphate. GTP + S-Adenosyl-L-methionine + Reduced acceptor <=> (8S)-3',8-Cyclo-7,8-dihydroguanosine 5'-triphosphate + 5'-Deoxyadenosine + L-Methionine + Acceptor (R09394, EC 4.1.99.22). Catalysed by GTP 3',8-cyclase: PgNI_04500.
(2) (8S)-3',8-Cyclo-7,8-dihydroguanosine 5'-triphosphate => Precursor Z. Reaction R11372. No gene is listed for this step.
(3) Precursor Z => Molybdopterin. Precursor Z + 2 Thiocarboxy-[sulfur-carrier protein] <=> Molybdopterin + 2 Sulfur-carrier protein (R09395, EC 2.8.1.12). Catalysed by molybdopterin synthase catalytic subunit: PgNI_10339.
(4) Molybdopterin => Adenylated molybdopterin. ATP + Molybdopterin <=> Diphosphate + Adenylated molybdopterin (R09726, EC 2.7.7.75). Catalysed by gephyrin: PgNI_01763.
(5) Adenylated molybdopterin => Molybdoenzyme molybdenum cofactor. Adenylated molybdopterin + Molybdate <=> Molybdoenzyme molybdenum cofactor + AMP + H2O (R09735, EC 2.10.1.1). Catalysed by gephyrin: PgNI_01763.

Further reactions
  GTP => 2,5-Diamino-6-(5-phospho-D-ribosylamino)pyrimidin-4(3H)-one. GTP + 4 H2O <=> Formate + 2,5-Diamino-6-(5-phospho-D-ribosylamino)pyrimidin-4(3H)-one + 2 Orthophosphate (R00425, EC 3.5.4.25). Catalysed by GTP cyclohydrolase II: PgNI_00103.
  Dihydrofolate <=> Folate. Dihydrofolate + NAD+ <=> Folate + NADH + H+ (R02235, EC 1.5.1.3). Catalysed by dihydrofolate reductase: PgNI_04592.
  Folate => Tetrahydrofolate. Tetrahydrofolate + 2 NAD+ <=> Folate + 2 NADH + 2 H+ (R00937, EC 1.5.1.3). Catalysed by dihydrofolate reductase: PgNI_04592.
  Tetrahydrofolate <=> THF-L-glutamate. ATP + Tetrahydrofolate + L-Glutamate <=> ADP + Orthophosphate + THF-L-glutamate (R00942, EC 6.3.2.17). Catalysed by folylpolyglutamate synthase: PgNI_12516, PgNI_04119, PgNI_04358.
  Folate => Tetrahydrofolate. Tetrahydrofolate + 2 NADP+ <=> Folate + 2 NADPH + 2 H+ (R00940, EC 1.5.1.3). Catalysed by dihydrofolate reductase: PgNI_04592.
  Dihydrofolate <=> Folate. Dihydrofolate + NADP+ <=> Folate + NADPH + H+ (R02236, EC 1.5.1.3). Catalysed by dihydrofolate reductase: PgNI_04592.
  4a-Hydroxytetrahydrobiopterin => Dihydrobiopterin. 4a-Hydroxytetrahydrobiopterin <=> Dihydrobiopterin + H2O (R04734, EC 4.2.1.96). Catalysed by 4a-hydroxytetrahydrobiopterin dehydratase: PgNI_01740.
  7,8-Dihydrobiopterin => Tetrahydrobiopterin. Tetrahydrobiopterin + NADP+ <=> 7,8-Dihydrobiopterin + NADPH + H+ (R11765, EC 1.5.1.3). Catalysed by dihydrofolate reductase: PgNI_04592.
  Molybdoenzyme molybdenum cofactor => Thio-molybdenum cofactor. Molybdoenzyme molybdenum cofactor + L-Cysteine + Reduced acceptor + H+ <=> Thio-molybdenum cofactor + L-Alanine + H2O + Acceptor (R11583, EC 2.8.1.9). Catalysed by molybdenum cofactor sulfurtransferase: PgNI_03882.
  Chorismate => 4-Amino-4-deoxychorismate. Chorismate + L-Glutamine <=> 4-Amino-4-deoxychorismate + L-Glutamate (R01716, EC 2.6.1.85). Catalysed by para-aminobenzoate synthetase: PgNI_06857.
  4-Amino-4-deoxychorismate => 4-Aminobenzoate. 4-Amino-4-deoxychorismate <=> 4-Aminobenzoate + Pyruvate (R05553, EC 4.1.3.38). Catalysed by 4-amino-4-deoxychorismate lyase: PgNI_08265, PgNI_01584.
  THF-polyglutamate <=> THF-polyglutamate. ATP + THF-polyglutamate(n) + L-Glutamate <=> ADP + Orthophosphate + THF-polyglutamate(n+1) (R04241, EC 6.3.2.17). Catalysed by folylpolyglutamate synthase: PgNI_12516, PgNI_04119, PgNI_04358.
